Organism: Hassallia byssoidea VB512170. Proteins placed by automatic annotation (unreviewed entries).

Member: ferredoxin:protochlorophyllide reductase (ATP-dependent) (EC 1.3.7.7). Genes: chlB (PI95_032110, A0A846HJJ1)
  chlorophyllide a + oxidized 2[4Fe-4S]-[ferredoxin] + 2 ADP + 2 phosphate = protochlorophyllide a + reduced 2[4Fe-4S]-[ferredoxin] + 2 ATP + 2 H2O [RHEA:28202]

Pathway: bacteriochlorophyll biosynthesis (porphyrin-containing compound metabolism) in Hassallia byssoidea VB512170.
